A KEGG organism pathway
Organism: Streptomyces tsukubensis (Prokaryotes > Bacteria > Actinomycetota > Streptomyces)
Projected from a reference pathway through KEGG orthologs, so not all of it need apply to this organism.
Only part of this genome's gene assignments is listed here.

[Reactions]
  UDP-glucose <=> UDP-glucuronate. UDP-glucose + H2O + 2 NAD+ <=> UDP-glucuronate + 2 NADH + 2 H+ (R00286, EC 1.1.1.22). Catalysed by UDPglucose 6-dehydrogenase: B7R87_11160.
  D-Glucose 1-phosphate => UDP-glucose. UTP + D-Glucose 1-phosphate <=> Diphosphate + UDP-glucose (R00289, EC 2.7.7.9). Catalysed by UTP--glucose-1-phosphate uridylyltransferase: B7R87_12280.
  D-Ribulose 1-phosphate <=> Glycerone phosphate + Glycolaldehyde (R12696, EC 4.1.2.17). Catalysed by L-fuculose-phosphate aldolase: B7R87_05935, B7R87_30930.

Name of this pathway: Pentose and glucuronate interconversions - Streptomyces tsukubensis
KEGG pathway stsu00040
Class: Metabolism > Carbohydrate metabolism
